EMBL GEMs Halomonas ilicicola DSM 19980: Alternate Carbon Metabolism
Organism: Halomonas ilicicola DSM 19980
83 reactions and 83 genes.
The model file names no subsystems; reactions are grouped by the subsystem or pathway that their identifiers have in BiGG, VMH, KEGG or MetaCyc, so a group may be only a fragment of its pathway.

- 5-Dehydro-D-gluconate + H+ + NADPH <=> D-Gluconate + NADP+ in the cytosol. 5-dehydro-D-gluconate reductase (EC 1.1.1.69), encoded by WP_072819277.1.
- ATP + D-Gluconate => 6-Phospho-D-gluconate + ADP + H+ in the cytosol. Gluconokinase (EC 2.7.1.12), encoded by WP_072818895.1.
- D-Ribulose 5-phosphate <=> D-Arabinose 5-phosphate in the cytosol. Arabinose-5-phosphate isomerase (EC 5.3.1.13), encoded by WP_072823980.1.
- Acetoacetate + Acetyl-CoA => Acetoacetyl-CoA + Acetate in the cytosol. Acetyl-CoA:acetoacetyl-CoA transferase (EC 2.8.3.8), encoded by WP_072821739.1 and WP_072821741.1.
- N-acetylmuramate 6-phosphate + H2O => N-Acetyl-D-glucosamine 6-phosphate + D-Lactate in the cytosol. N-acetylmuramate 6-phosphate hydrolase (EC 4.2.1.126), no gene assigned.
- N-Acetylneuraminate => N-Acetyl-D-mannosamine + Pyruvate in the cytosol. N-Acetylneuraminate lyase (EC 4.1.3.3), no gene assigned.
- 2-Dehydro-3-deoxy-D-galactonate 6-phosphate <=> Glyceraldehyde 3-phosphate + Pyruvate in the cytosol. 2-dehydro-3-deoxy-6-phosphogalactonate aldolase (EC 4.1.2.55), encoded by WP_072819416.1.
- Methylisocitrate <=> Pyruvate + Succinate in the cytosol. Methylisocitrate lyase (EC 4.1.3.30), encoded by WP_072821853.1.
- Adenosine + H2O => Adenine + D-Ribose in the cytosol. Adenosine hydrolase (EC 3.2.2.8), encoded by WP_084671099.1.
- ATP + D-Ribose => ADP + H+ + Alpha-D-Ribose 5-phosphate in the cytosol. Ribokinase (EC 2.7.1.15), encoded by WP_072821168.1.
- Alpha-D-Ribose 1-phosphate <=> Alpha-D-Ribose 5-phosphate in the cytosol. Phosphopentomutase (EC 5.4.2, 5.4.2.2, 5.4.2.7), encoded by WP_072818706.1.
- D-Glyceraldehyde + H+ + NADH <=> Glycerol + NAD+ in the cytosol. Alcohol dehydrogenase (glycerol) (EC 1.1.1.72), encoded by WP_072819245.1 or WP_072819576.1.
- ATP + Glycerol => ADP + Glycerol 3-phosphate + H+ in the cytosol. Glycerol kinase (EC 2.7.1.30), encoded by WP_072822112.1.
- Glycerol 3-phosphate + NADP+ <=> Dihydroxyacetone phosphate + H+ + NADPH in the cytosol. Glycerol-3-phosphate dehydrogenase (NADP) (EC 1.1.1.94), encoded by WP_072823546.1.
- NAD+ + Butanol <=> Butanal + H+ + NADH in the cytosol. Alcohol dehydrogenase (butanol) (EC 1.1.1, 1.1.1.-), encoded by WP_072819245.1.
- Butanal + H2O + NAD+ => Butyrate (n-C4:0) + 2 H+ + NADH in the cytosol. Aldehyde dehydrogenase (butanal, NAD), encoded by WP_084671771.1.
- Acetyl-CoA + Butyrate (n-C4:0) => Acetate + Butanoyl-CoA in the cytosol. Acetyl-CoA:butyrate-CoA transferase (EC 2.8.3.8), encoded by WP_072821739.1 and WP_072821741.1.
- H2O + NAD+ + Phenylacetaldehyde <=> 2 H+ + NADH + Phenylacetic acid in the cytosol. Aldehyde dehydrogenase (phenylacetaldehyde, NAD) (EC 1.2.1.5), encoded by WP_084671771.1.
- H2O + NADP+ + Propanal => 2 H+ + NADPH + Propionate (n-C3:0) in the cytosol. Aldehyde dehydrogenase (propanal, NADP), encoded by WP_072822591.1.
- ATP + CoA + Propionate (n-C3:0) => ADP + Phosphate + Propanoyl-CoA in the cytosol. Acetate-CoA ligase (ADP-forming) (EC 6.2.1.13), encoded by WP_072819767.1.
- H2O + Oxaloacetate + Propanoyl-CoA => 2-Methylcitrate + CoA + H+ in the cytosol. 2-methylcitrate synthase (EC 2.3.3.5), encoded by WP_072821855.1.
- 2-Methylcitrate => Cis-2-Methylaconitate + H2O in the cytosol. 2-methylcitrate dehydratase (EC 4.2.1.79), encoded by WP_072820484.1 or WP_072821861.1.
- Cis-2-Methylaconitate + H2O <=> Methylisocitrate in the cytosol. 2-methylisocitrate dehydratase (EC 4.2.1.99), encoded by WP_072820093.1 or WP_072821857.1 or WP_072822020.1 or WP_072823695.1.
- Phosphate + Propanoyl-CoA => CoA + Propanoyl phosphate in the cytosol. Phosphate acetyltransferase (EC 2.3.1.8), encoded by WP_072819310.1.
- ADP + Propanoyl phosphate <=> ATP + Propionate (n-C3:0) in the cytosol. Propionate kinase (EC 2.7.2.15), encoded by WP_072819907.1 or WP_072824760.1 or WP_072825527.1.
- Allantoate + 2 H+ + 2 H2O => CO2 + 2 Ammonium + (-)-Ureidoglycolate in the cytosol. Allantoate amidohydrolase (EC 3.5.3.9), encoded by WP_072824706.1.
- D-Altronate => 2-Dehydro-3-deoxy-D-gluconate + H2O in the cytosol. Altronate hydrolase (EC 4.2.1.7), encoded by WP_072821379.1.
- 2-Dehydro-3-deoxy-D-gluconate + ATP => 2-Dehydro-3-deoxy-D-gluconate 6-phosphate + ADP + H+ in the cytosol. 2-dehydro-3-deoxygluconokinase (EC 2.7.1.45), encoded by WP_072822339.1.
- D Arabinose <=> D-Ribulose in the cytosol. L-fucose isomerase (EC 5.3.1.3), encoded by WP_072819961.1.
- H2O + Cyclic diguanosine monophosphate => H+ + 5-Phosphoguanylyl(3->5)guanosine in the cytosol. 3,5-cyclic-nucleotide phosphodiesterase, encoded by WP_072818539.1 or WP_072820594.1 or WP_072822082.1 or WP_072822147.1 or WP_072822587.1 or WP_072823423.1 or WP_084671517.1 or WP_084671705.1.
- Cytidine + H2O => Cytosine + D-Ribose in the cytosol. Cytidine hydrolase (EC 3.2.2.8), encoded by WP_072821167.1 or WP_084671099.1.
- Diacetylchitobiose-6-phosphate + H2O => N-Acetyl-D-glucosamine + N-Acetyl-D-glucosamine 6-phosphate in the cytosol. Diacetylchitobiose-6-phosphate hydrolase, no gene assigned.
- Formyl-CoA + Oxalate <=> Formate + Oxalyl-CoA in the cytosol. Formyl-CoA Transferase (EC 2.8.3.16), encoded by WP_072820482.1 or WP_072825641.1.
- ATP + D-Fructose 1-phosphate => ADP + D-Fructose 1,6-bisphosphate + H+ in the cytosol. Fructose-1-phosphate kinase (EC 2.7.1.56), encoded by WP_072822628.1.
- Glycerol 2-phosphate + H2O => Glycerol + Phosphate in the cytosol. Glycerol-2-phosphate phosphatase (EC 3.1.3.19), encoded by WP_072821128.1.
- D-Galactarate => 5-Dehydro-4-deoxy-D-glucarate + H2O in the cytosol. Galactarate dehydratase (EC 4.2.1.42), encoded by WP_072819306.1 or WP_072821379.1.
- 5-Dehydro-4-deoxy-D-glucarate => 2-Hydroxy-3-oxopropanoate + Pyruvate in the cytosol. 5-dehydro-4-deoxyglucarate aldolase (EC 4.1.2.20), no gene assigned.
- Hydroxypyruvate <=> 2-Hydroxy-3-oxopropanoate in the cytosol. Hydroxypyruvate isomerase (EC 5.3.1.22), encoded by WP_072822739.1.
- 2-Hydroxy-3-oxopropanoate + H+ + NADH <=> (R)-Glycerate + NAD+ in the cytosol. Tartronate semialdehyde reductase (EC 1.1.1.60), encoded by WP_072821381.1 or WP_072822741.1 or WP_072824928.1.
- D-Galactonate => 2-Dehydro-3-deoxy-D-galactonate + H2O in the cytosol. Galactonate dehydratase (EC 4.2.1.6), encoded by WP_072819416.1 or WP_072819511.1.
- 2-Dehydro-3-deoxy-D-galactonate + ATP => 2-Dehydro-3-deoxy-D-galactonate 6-phosphate + ADP + H+ in the cytosol. 2-dehydro-3-deoxygalactonokinase (EC 2.7.1.58), encoded by WP_072818897.1.
- Beta D-Galactose => D-Galactose in the periplasm. Aldose-1-epimerase (EC 5.1.3.3), encoded by WP_084671764.1.
- D-Galacturonate <=> D-Tagaturonate in the cytosol. Glucuronate isomerase (D-galacturonate) (EC 5.3.1.12), no gene assigned.
- D-Altronate + NAD+ <=> H+ + NADH + D-Tagaturonate in the cytosol. Tagaturonate reductase (EC 1.1.1.58), encoded by WP_072822322.1.
- H+ + Hydroxypyruvate + NADH => (R)-Glycerate + NAD+ in the cytosol. Hydroxypyruvate reductase (NADH) (EC 1.1.1.81), encoded by WP_072819289.1 or WP_072821170.1 or WP_072822540.1.
- H+ + Hydroxypyruvate + NADPH => (R)-Glycerate + NADP+ in the cytosol. Hydroxypyruvate reductase (NADPH) (EC 1.1.1.81), encoded by WP_072822540.1.
- Acetyl-CoA + Hexanoate (n-C6:0) => Acetate + Hexanoyl-CoA (n-C6:0CoA) in the cytosol. Acetyl-CoA:hexanoate-CoA transferase (EC 2.8.3.8), encoded by WP_072821739.1 and WP_072821741.1.
- Myo-Inositol + NADP+ <=> H+ + NADPH + 2-Inosose in the cytosol. Ketoinositol reductase, no gene assigned.
- H2O + L-Lactaldehyde + NAD+ => 2 H+ + L-Lactate + NADH in the cytosol. Lactaldehyde dehydrogenase (EC 1.2.1.22), encoded by WP_072819576.1 or WP_072824031.1 or WP_084671771.1.
- H+ + L-Lactaldehyde + NADH <=> (S)-Propane-1,2-diol + NAD+ in the cytosol. Lacaldehyde reductase (S-propane-1,2-diol forming) (EC 1.1.1.77), no gene assigned.
- D-Malate + NAD+ => CO2 + NADH + Pyruvate in the cytosol. Malate decarboxylating oxidoreductase (decarboxylating) (EC 1.1.1.83), encoded by WP_072819232.1.
- D-Mannonate + NAD+ <=> D-Fructuronate + H+ + NADH in the cytosol. Mannonate oxidoreductase (EC 1.1.1.57), encoded by WP_072819662.1.
- Maltoheptaose + Phosphate <=> D-Glucose 1-phosphate + Maltohexaose in the cytosol. Maltodextrin phosphorylase (maltoheptaose) (EC 2.4.1.1), no gene assigned.
- Maltopentaose + Phosphate <=> D-Glucose 1-phosphate + Maltotetraose in the cytosol. Maltodextrin phosphorylase (maltopentaose) (EC 2.4.1.1), no gene assigned.
- Maltohexaose + Phosphate <=> D-Glucose 1-phosphate + Maltopentaose in the cytosol. Maltodextrin phosphorylase (maltohexaose) (EC 2.4.1.1), no gene assigned.
- D-Glucose 1-phosphate <=> D-Glucose 6-phosphate in the cytosol. Phosphoglucomutase (EC 5.4.2.5), encoded by WP_072822846.1 or WP_072823176.1 or WP_072824878.1.
- H2O + Maltotetraose => D-Glucose + Maltotriose in the cytosol. Maltodextrin glucosidase (maltotetraose), no gene assigned.
- H2O + Maltotriose => D-Glucose + Maltose in the cytosol. Maltodextrin glucosidase (maltotriose) (EC 3.2.1.20), no gene assigned.
- Trehalose <=> Maltose in the cytosol. Maltose trehalose isomerase (EC 5.4.99.16), encoded by WP_072818888.1.
- D-Mannonate => 2-Dehydro-3-deoxy-D-gluconate + H2O in the cytosol. D-mannonate hydrolyase (EC 4.2.1.8), no gene assigned.
- 2-Phosphoglycolate + H2O => Glycolate + Phosphate in the cytosol. Phosphoglycolate phosphatase (EC 3.1.3.18), encoded by WP_072820996.1 or WP_072821201.1 or WP_072822846.1.
- Glycolate + Ubiquinone-8 => Glyoxylate + Ubiquinol-8 in the cytosol. Glycolate oxidase, encoded by (WP_072818382.1 and WP_072818384.1) or (WP_072818382.1 and WP_072818384.1 and WP_072818386.1).
- Glycolate + Menaquinone 8 => Glyoxylate + Menaquinol 8 in the cytosol. Glycolate oxidase, encoded by (WP_072818382.1 and WP_072818384.1) or (WP_072818382.1 and WP_072818384.1 and WP_072818386.1).
- 2-Demethylmenaquinone 8 + Glycolate => 2-Demethylmenaquinol 8 + Glyoxylate in the cytosol. Glycolate oxidase, encoded by (WP_072818382.1 and WP_072818384.1) or (WP_072818382.1 and WP_072818384.1 and WP_072818386.1).
- D-Mannose 1-phosphate <=> D-Mannose 6-phosphate in the cytosol. Phosphomannomutase (EC 5.4.2.8), encoded by WP_072820111.1 or WP_072825459.1.
- D-Mannose 6-phosphate <=> D-Fructose 6-phosphate in the cytosol. Mannose-6-phosphate isomerase (EC 5.3.1.8), encoded by WP_072825459.1.
- 2-Deoxy-D-ribose 1-phosphate <=> 2-Deoxy-D-ribose 5-phosphate in the cytosol. Phosphopentomutase 2 (deoxyribose) (EC 5.4.2.7), encoded by WP_072818706.1.
- 2-Deoxy-D-ribose 5-phosphate => Acetaldehyde + Glyceraldehyde 3-phosphate in the cytosol. Deoxyribose-phosphate aldolase (EC 4.1.2.4), encoded by WP_072818712.1.
- Acetaldehyde + H2O + NAD+ => Acetate + 2 H+ + NADH in the cytosol. Aldehyde dehydrogenase (acetaldehyde, NAD) (EC 1.2.1.5), encoded by WP_072820698.1 or WP_072822591.1 or WP_072823203.1 or WP_072824031.1 or WP_084671771.1.
- Acetaldehyde + H2O + NADP+ => Acetate + 2 H+ + NADPH in the cytosol. Aldehyde dehydrogenase (acetaldehyde, NADP) (EC 1.2.1.5), encoded by WP_072822591.1 or WP_084671771.1.
- H2O + Sucrose => D-Fructose + D-Glucose in the cytosol. Sucrose hydrolyzing enzyme (EC 3.2.1.48), no gene assigned.
- ATP + D-Fructose => ADP + D-Fructose 6-phosphate + H+ in the cytosol. Hexokinase (D-fructose:ATP) (EC 2.7.1.4), encoded by WP_072819660.1.
- H2O + Alpha,alpha'-Trehalose 6-phosphate => Phosphate + Trehalose in the cytosol. Trehalose-phosphatase (EC 3.1.3.12), encoded by WP_072824760.1.
- H2O + Trehalose => 2 D-Glucose in the cytosol. Alpha,alpha-trehalase (EC 3.2.1.28), no gene assigned.
- UDPglucose <=> UDPgalactose in the cytosol. UDPglucose 4-epimerase (EC 5.1.3.2), encoded by WP_072823816.1 or WP_072824714.1 or WP_072825469.1 or WP_084671590.1.
- H2O + Uridine => D-Ribose + Uracil in the cytosol. Uridine hydrolase (EC 3.2.2.3), encoded by WP_072821167.1 or WP_084671099.1.
- (S)-3-Methyl-2-oxopentanoate + CoA + Ferredoxin (oxidized form 4:2) <=> CO2 + H+ + 2-Methylbutanoyl-CoA + Ferredoxin (reduced form 4:2) in the cytosol. 3-methyl-2-oxopentanoate dehydrogenase (ferredoxin), no gene assigned.
- D-Xylose <=> D-Xylulose in the cytosol. Xylose isomerase (EC 5.3.1.5), no gene assigned.
- ATP + D-Xylulose => ADP + H+ + D-Xylulose 5-phosphate in the cytosol. Xylulokinase (EC 2.7.1.17), encoded by WP_072819661.1.
- Gamma-glutamyl-gamma-butyraldehyde + H2O + NADP+ <=> Gamma-glutamyl-gamma aminobutyric acid + 2 H+ + NADPH in the cytosol. Gamma-glutamyl-gamma aminobutyric acid dehydrogenase (EC 1.2.1.-), encoded by WP_072823203.1 or WP_072824031.1.
- Gamma-glutamyl-gamma aminobutyric acid + H2O => 4-Aminobutanoate + L-Glutamate in the cytosol. Gamma-glutamyl-gamma-aminobutyric acid hydrolase (EC 3.5.1.94), encoded by WP_072824035.1.
- ATP + L-Glutamate + Putrescine => ADP + Gamma-glutamyl-putrescine + H+ + Phosphate in the cytosol. Gamma glutamyl putrescine synthase (EC 6.3.1.11), encoded by WP_072824037.1.
- Gamma-glutamyl-putrescine + H2O + O2 => Gamma-glutamyl-gamma-butyraldehyde + Hydrogen peroxide + Ammonium in the cytosol. Gamma glutamyl putrescine oxidase, encoded by WP_072824042.1.